A KEGG organism pathway
Organism: Aminipila butyrica (Prokaryotes > Bacteria > Clostridia > Aminipila)
The steps and any description are KEGG's general ones. This genome's genes are matched to them by orthology.

Reaction sequence 1 (genes listed for only part of it):
1. D-Glucose 1-phosphate => dTDP-glucose. dTTP + D-Glucose 1-phosphate <=> Diphosphate + dTDP-glucose (R02328, EC 2.7.7.24). Catalysed by glucose-1-phosphate thymidylyltransferase: rfbA (Ami103574_02055).
2. dTDP-glucose => dTDP-4-oxo-6-deoxy-D-glucose. dTDP-glucose <=> dTDP-4-oxo-6-deoxy-D-glucose + H2O (R06513, EC 4.2.1.46). Catalysed by dTDP-glucose 4,6-dehydratase: rfbB (Ami103574_02025).
3. dTDP-4-oxo-6-deoxy-D-glucose => dTDP-4-dehydro-beta-L-rhamnose. Reaction R06514. No gene is listed for this step.
4. dTDP-4-dehydro-beta-L-rhamnose => dTDP-L-rhamnose. Reaction R02777. No gene is listed for this step.

This pathway is Polyketide sugar unit biosynthesis - Aminipila butyrica.
KEGG pathway abut00523
Class: Metabolism > Metabolism of terpenoids and polyketides
